A KEGG organism pathway
Organism: Segatella hominis (Prokaryotes > Bacteria > Bacteroidota > Segatella)
The steps and any description are KEGG's general ones. This genome's genes are matched to them by orthology.
Only part of this genome's gene assignments is listed here.

## Reaction sequence 1
(1) Tetrahydrofolate <=> 5,10-Methylenetetrahydrofolate. 5,10-Methylenetetrahydrofolate + Glycine + H2O <=> Tetrahydrofolate + L-Serine (R00945, EC 2.1.2.1). Catalysed by glycine hydroxymethyltransferase: glyA (KUA50_002750).
(2) 5,10-Methylenetetrahydrofolate <=> 5,10-Methenyltetrahydrofolate. 5,10-Methylenetetrahydrofolate + NADP+ <=> 5,10-Methenyltetrahydrofolate + NADPH (R01220, EC 1.5.1.5). Catalysed by methylenetetrahydrofolate dehydrogenase (NADP+) / methenyltetrahydrofolate cyclohydrolase: folD (KUA50_006595).
(3) 5,10-Methenyltetrahydrofolate <=> 10-Formyltetrahydrofolate. 5,10-Methenyltetrahydrofolate + H2O <=> 10-Formyltetrahydrofolate + H+ (R01655, EC 3.5.4.9). Catalysed by methylenetetrahydrofolate dehydrogenase (NADP+) / methenyltetrahydrofolate cyclohydrolase: folD.
(4) 10-Formyltetrahydrofolate <=> Tetrahydrofolate. Tetrahydrofolate + Formate + ATP <=> ADP + Orthophosphate + 10-Formyltetrahydrofolate (R00943, EC 6.3.4.3). Catalysed by formate--tetrahydrofolate ligase: KUA50_006910.

## Further reactions
* L-Methionine => S-Adenosyl-L-methionine. Orthophosphate + Diphosphate + S-Adenosyl-L-methionine <=> ATP + L-Methionine + H2O (R00177, EC 2.5.1.6). Catalysed by S-adenosylmethionine synthetase: metK (KUA50_011210).
* 5-Methyltetrahydrofolate <=> Tetrahydrofolate. 5-Methyltetrahydrofolate + L-Homocysteine <=> Tetrahydrofolate + L-Methionine (R00946, EC 2.1.1.13). Catalysed by 5-methyltetrahydrofolate--homocysteine methyltransferase: metH (KUA50_005260).

Name of this pathway: One carbon pool by folate - Segatella hominis
KEGG pathway shoi00670
Class: Metabolism > Metabolism of cofactors and vitamins

## Modules complete in this genome
* C1-unit interconversion, prokaryotes (M00140)
